A KEGG organism pathway
Organism: Kozakia baliensis (Prokaryotes > Bacteria > Alphaproteobacteria > Kozakia)
The steps and any description are KEGG's general ones. This genome's genes are matched to them by orthology.
Only part of this genome's gene assignments is listed here.

Reactions
* 1-Acyl-sn-glycerol 3-phosphate => Phosphatidate. Phosphatidate + CoA <=> 1-Acyl-sn-glycerol 3-phosphate + Acyl-CoA (R02241, EC 2.3.1.51). Catalysed by 1-acyl-sn-glycerol-3-phosphate acyltransferase: A0U89_09155.
* Glycerol => sn-Glycerol 3-phosphate. ATP + Glycerol <=> ADP + sn-Glycerol 3-phosphate (R00847, EC 2.7.1.30). Catalysed by glycerol kinase: A0U89_03555.
* Acyl phosphate + sn-Glycerol 3-phosphate => 1-Acyl-sn-glycerol 3-phosphate. Acyl phosphate + sn-Glycerol 3-phosphate <=> 1-Acyl-sn-glycerol 3-phosphate + Orthophosphate (R12241, EC 2.3.1.275). Catalysed by acyl phosphate:glycerol-3-phosphate acyltransferase: A0U89_11600.
* Glycerone => Glycerone phosphate. ATP + Glycerone <=> ADP + Glycerone phosphate (R01011, EC 2.7.1.29). Catalysed by glycerone kinase: A0U89_10025.
* D-Glycerate => 2-Phospho-D-glycerate. D-Glycerate + ATP <=> 2-Phospho-D-glycerate + ADP (R08572, EC 2.7.1.165). Catalysed by glycerate 2-kinase: A0U89_12345.
* Acyl-[acyl-carrier protein] => Acyl phosphate. Acyl-[acyl-carrier protein] + Orthophosphate <=> Acyl phosphate + Acyl-carrier protein (R12240, EC 2.3.1.274). Catalysed by phosphate acyltransferase: A0U89_08055.

Other genes on the map
* A0U89_12035: glucose dehydrogenase [K08261; EC 1.1.99.21, 1.1.99.22]
* A0U89_12030: glycerol dehydrogenase [K28751; EC 1.1.99.21, 1.1.99.22]

This pathway is Glycerolipid metabolism - Kozakia baliensis.
KEGG pathway kba00561
Class: Metabolism > Lipid metabolism
